NAD(+) biosynthesis in Pengzhenrongella sicca

Class: Cofactor biosynthesis. Proteins placed by automatic annotation (unreviewed entries).

Sub-pathway: iminoaspartate from L-aspartate (oxidase route)
Step 1 of 1: L-aspartate oxidase (EC 1.4.3.16). Genes: J4E96_01750 (A0A8A4ZL76)
  L-aspartate + O2 = iminosuccinate + H2O2 [RHEA:25876]

Sub-pathway: nicotinate D-ribonucleotide from nicotinate
Step 1 of 1: nicotinate phosphoribosyltransferase (EC 6.3.4.21). Genes: J4E96_05270 (A0A8A4ZES8)
  5-phospho-alpha-D-ribose 1-diphosphate + nicotinate + ATP + H2O = nicotinate beta-D-ribonucleotide + ADP + phosphate + diphosphate [RHEA:36163]

Sub-pathway: quinolinate from iminoaspartate
Step 1 of 1: quinolinate synthase (EC 2.5.1.72). Genes: nadA (J4E96_13495, A0A8A4ZFC7)
  iminosuccinate + dihydroxyacetone phosphate = quinolinate + phosphate + 2 H2O + H(+) [RHEA:25888]

Sub-pathway: nicotinate D-ribonucleotide from quinolinate
Step 1 of 1: nicotinate-nucleotide diphosphorylase (carboxylating) (EC 2.4.2.19). Genes: nadC (J4E96_01755, A0A8A4ZL65)
  nicotinate beta-D-ribonucleotide + CO2 + diphosphate = quinolinate + 5-phospho-alpha-D-ribose 1-diphosphate + 2 H(+) [RHEA:12733]

Sub-pathway: deamido-NAD(+) from nicotinate D-ribonucleotide
Step 1 of 1: nicotinate-nucleotide adenylyltransferase (EC 2.7.7.18). Genes: nadD (J4E96_14910, A0A8A4ZB38)
  nicotinate beta-D-ribonucleotide + ATP + H(+) = deamido-NAD(+) + diphosphate [RHEA:22860]

Sub-pathway: NAD(+) from deamido-NAD(+) (L-Gln route)
Step 1 of 1: NAD(+) synthase (glutamine-hydrolyzing) (EC 6.3.5.1). Genes: nadE (J4E96_13650, A0A8A4ZD57)
  deamido-NAD(+) + L-glutamine + ATP + H2O = L-glutamate + AMP + diphosphate + NAD(+) + H(+) [RHEA:24384]
